Glycogen biosynthesis in Gordonia desulfuricans

Class: Glycan biosynthesis. Proteins placed by automatic annotation (unreviewed entries).

Member: glucose-1-phosphate adenylyltransferase (EC 2.7.7.27). Genes: glgC (GYA93_00460, A0A7K3LIG6)
  alpha-D-glucose 1-phosphate + ATP + H(+) = ADP-alpha-D-glucose + diphosphate [RHEA:12120]
Other members. Genes: glgB (GYA93_23585, A0A7K3LX38)
